Carbohydrate-active enzymes of one genome, by CAZy family (locus or protein name [GenBank protein]).
Glycoside Hydrolases (GH) in 37 proteins; GlycosylTransferases (GT) in 83 proteins; Polysaccharide Lyases (PL) in 3 proteins; Carbohydrate Esterases (CE) in 1 proteins; Carbohydrate-Binding Modules (CBM) in 12 proteins

GH1 (2): ACR2TX_16955 [XWN80285.1]; ACR2TX_19550 [XWN80769.1]
GH2 (1): ACR2TX_16940 [XWN80282.1]
GH3 (1): ACR2TX_11925 (NagZ) [XWN83724.1]
GH13 (1): ACR2TX_11085 [XWN83565.1]
GH15 (2): ACR2TX_04130 [XWN82278.1]; ACR2TX_17355 [XWN80362.1]
GH19 (1): ACR2TX_20355 [XWN80908.1]
GH23 (6): ACR2TX_00420 [XWN79570.1]; ACR2TX_10590 (MltF) [XWN83471.1]; ACR2TX_00390 [XWN79564.1]; ACR2TX_05410 [XWN82517.1]; ACR2TX_24710 [XWN81727.1]; ACR2TX_16570 [XWN80213.1]
GH23+CBM50 (1): ACR2TX_24105 [XWN81612.1]
GH23+CBM50+CBM50 (1): ACR2TX_11845 [XWN83709.1]
GH57 (1): ACR2TX_19945 [XWN80843.1]
GH65 (2): ACR2TX_21505 [XWN81128.1]; ACR2TX_09515 (fragment) [XWN83283.1]
GH73 (1): ACR2TX_21090 (FlgJ) [XWN81051.1]
GH77 (1): ACR2TX_22860 (MalQ) [XWN81382.1]
GH77+GH13 (1): ACR2TX_24580 (TreY) [XWN81701.1]
GH94 (1): ACR2TX_09925 [XWN83357.1]
GH103 (2): ACR2TX_07255 (MltB) [XWN82873.1]; ACR2TX_08280 (MltB) [XWN83057.1]
GH171 (1): ACR2TX_16510 [XWN80202.1]
GH176 (1): ACR2TX_09990 [XWN83367.1]
GH186 (3): ACR2TX_04715 [XWN82386.1]; ACR2TX_03795 [XWN82211.1]; ACR2TX_06560 [XWN82738.1]
GH192 (1): ACR2TX_13130 [XWN83950.1]
GHnc (2): ACR2TX_17420 [XWN80373.1]; ACR2TX_24290 [XWN81647.1]
GT1 (2): ACR2TX_15205 [XWN79960.1]; ACR2TX_04550 [XWN82353.1]
GT2 (23): ACR2TX_18220 [XWN80519.1]; ACR2TX_03045 [XWN82065.1]; ACR2TX_15145 [XWN79948.1]; ACR2TX_03655 [XWN82184.1]; ACR2TX_13055 [XWN83936.1]; ACR2TX_07550 [XWN82921.1]; ACR2TX_23005 (fragment) [XWN81410.1]; ACR2TX_03660 [XWN82185.1]; ACR2TX_18190 [XWN80513.1]; ACR2TX_11265 [XWN83599.1]; ACR2TX_10965 [XWN83542.1]; ACR2TX_03645 [XWN82182.1]; ACR2TX_18145 [XWN80505.1]; ACR2TX_16280 [XWN80157.1]; ACR2TX_16900 [XWN80274.1]; ACR2TX_19040 [XWN80673.1]; ACR2TX_12310 [XWN83796.1]; ACR2TX_03850 [XWN82222.1]; ACR2TX_03785 (MdoH) [XWN82209.1]; ACR2TX_07555 [XWN82922.1]; ACR2TX_18155 [XWN84109.1]; ACR2TX_18150 [XWN80506.1]; ACR2TX_16295 [XWN80160.1]
GT4 (35): ACR2TX_07600 [XWN82931.1]; ACR2TX_03015 [XWN82059.1]; ACR2TX_18990 [XWN80664.1]; ACR2TX_19290 (fragment) [XWN80720.1]; ACR2TX_07575 [XWN82926.1]; ACR2TX_03025 [XWN82061.1]; ACR2TX_15150 [XWN79949.1]; ACR2TX_23015 [XWN81412.1]; ACR2TX_16935 [XWN80281.1]; ACR2TX_19050 [XWN80675.1]; ACR2TX_07605 [XWN82932.1]; ACR2TX_19300 [XWN80722.1]; ACR2TX_13070 [XWN83939.1]; ACR2TX_19275 [XWN80717.1]; ACR2TX_03650 [XWN82183.1]; ACR2TX_16255 [XWN80152.1]; ACR2TX_07570 [XWN82925.1]; ACR2TX_15155 [XWN79950.1]; ACR2TX_24570 [XWN81699.1]; ACR2TX_15215 [XWN79962.1]; ACR2TX_22475 [XWN81310.1]; ACR2TX_09985 [XWN83366.1]; ACR2TX_19000 [XWN80666.1]; ACR2TX_22490 [XWN81313.1]; ACR2TX_18465 [XWN84111.1]; ACR2TX_16245 [XWN80150.1]; ACR2TX_04095 [XWN82271.1]; ACR2TX_16270 [XWN80155.1]; ACR2TX_07590 [XWN82929.1]; ACR2TX_19280 [XWN80718.1]; ACR2TX_23000 [XWN81409.1]; ACR2TX_05125 [XWN82467.1]; ACR2TX_24295 [XWN81648.1]; ACR2TX_03030 [XWN82062.1]; ACR2TX_07580 [XWN82927.1]
GT4+GT2 (1): ACR2TX_18215 [XWN80518.1]
GT5 (2): ACR2TX_11080 (GlgA) [XWN83564.1]; ACR2TX_22845 (GlgA) [XWN81379.1]
GT9 (1): ACR2TX_07595 [XWN82930.1]
GT19 (1): ACR2TX_01700 (LpxB) [XWN81812.1]
GT26 (2): ACR2TX_19270 [XWN80716.1]; ACR2TX_15185 [XWN79956.1]
GT28 (2): ACR2TX_09310 [XWN83248.1]; ACR2TX_02820 (MurG) [XWN82020.1]
GT30 (1): ACR2TX_17960 (WaaA) [XWN80471.1]
GT35 (2): ACR2TX_02745 [XWN82007.1]; ACR2TX_21290 [XWN81091.1]
GT41 (1): ACR2TX_20535 [XWN80941.1]
GT51 (3): ACR2TX_12025 [XWN83744.1]; ACR2TX_15015 (MrcB) [XWN79923.1]; ACR2TX_12480 (MtgA) [XWN83829.1]
GT119 (2): ACR2TX_02825 (FtsW) [XWN82021.1]; ACR2TX_07260 (RodA) [XWN82874.1]
GTnc (4): ACR2TX_13045 [XWN83934.1]; ACR2TX_23035 [XWN81416.1]; ACR2TX_16235 [XWN80148.1]; ACR2TX_24300 [XWN81649.1]
PL12 (1): ACR2TX_15180 [XWN79955.1]
PL17 (2): ACR2TX_23030 [XWN81415.1]; ACR2TX_06775 [XWN82780.1]
CE11 (1): ACR2TX_02785 (LpxC) [XWN82015.1]
CBM32 (3): ACR2TX_14755 [XWN79877.1]; ACR2TX_09920 [XWN83356.1]; ACR2TX_06565 [XWN82739.1]
CBM48+GH13 (3): ACR2TX_22850 (GlgB) [XWN81380.1]; ACR2TX_24575 (TreZ) [XWN81700.1]; ACR2TX_10630 (GlgX) [XWN84047.1]
CBM50 (2): ACR2TX_17435 (LysM) [XWN80376.1]; ACR2TX_16850 [XWN80264.1]
CBMnc (1): ACR2TX_10245 [XWN83413.1]
CBMnc+CBMnc+CBMnc+CBMnc (1): ACR2TX_23055 [XWN81419.1]

This is Methylocaldum sp. GT1BB.